betulinate biosynthesis

Organism: Prunus avium
Source: SweetcherryCyc enzyme list, placed on PMN pathways by enzyme name (computationally predicted pathway/genome database)

Steps:
1. lupeol + NADPH + dioxygen + H+ => betulin + NADP+ + H2O (EC 1.14.13; RXN-13497)
   enzyme: beta-amyrin 28-monooxygenase, encoded by PAV_SC0000045.1_G430.1.MK, PAV_SC0001110.1_G160.1.MK, PAV_SC0001110.1_G170.1.MK, PAV_SC0001181.1_G640.1.MK, PAV_SC0001582.1_G440.1.BR, PAV_CO4045947.1_G010.1.MK, PAV_SC0003283.1_G040.1.MK, PAV_SC0003738.1_G020.1.MK
2. betulin + NADPH + H+ + dioxygen => betulinic aldehyde + NADP+ + 2 H2O (EC 1.14.19; RXN-13498)
   enzyme: beta-amyrin 28-monooxygenase, encoded by PAV_SC0000045.1_G430.1.MK, PAV_SC0001110.1_G160.1.MK, PAV_SC0001110.1_G170.1.MK, PAV_SC0001181.1_G640.1.MK, PAV_SC0001582.1_G440.1.BR, PAV_CO4045947.1_G010.1.MK, PAV_SC0003283.1_G040.1.MK, PAV_SC0003738.1_G020.1.MK
3. betulinic aldehyde + NADPH + dioxygen => betulinate + NADP+ + H2O (EC 1.14.13; RXN-13499)
   enzyme: beta-amyrin 28-monooxygenase, encoded by PAV_SC0000045.1_G430.1.MK, PAV_SC0001110.1_G160.1.MK, PAV_SC0001110.1_G170.1.MK, PAV_SC0001181.1_G640.1.MK, PAV_SC0001582.1_G440.1.BR, PAV_CO4045947.1_G010.1.MK, PAV_SC0003283.1_G040.1.MK, PAV_SC0003738.1_G020.1.MK

Genes (8): CYP716A1, PAV_SC0001110.1_G160.1.MK, PAV_SC0001110.1_G170.1.MK, PAV_SC0001181.1_G640.1.MK, PAV_SC0001582.1_G440.1.BR, PAV_CO4045947.1_G010.1.MK, PAV_SC0003283.1_G040.1.MK, PAV_SC0003738.1_G020.1.MK

Identifier: PWY-7067
Pathway class: Triterpenoid Biosynthesis
Linked pathways: lupeol -> lupeol biosynthesis
Evidence in the reference record: computational

Summary (from the reference record of this pathway):
Betulinate is a hydroxyl pentacyclic triterpenoic acid that occurs naturally in many plants. As many other triterpenoids betulinate (betulinic acid) has been reported to exhibit a variety of pharmacological effects such as cytotoxic activity [PMID 18835348], activation of insulin secretion in pancreatic β-cells [PMID 14733500], anti-human immunodeficiency virus (HIV) activities [PMID 19520182] and antitumor activity [PMID 20075711] by inducing apoptosis in tumor cells [PMID 15802021]. The cyclization of 2,3-oxidosqualene to form lupeol in this pathway is catalyzed by a oxidosqualene cyclase (lupeol synthase) (see lupeol biosynthesis). A microsomal cytochrome P450-dependent oxidase (CYP716A12) catalyzes a series of oxidation reactions at C-28 of the lupeol backbone which results in the formation of betulinate through the intermediates betulin and probably betulinic aldehyde. The multifunctional lupeol 28-oxidase (CYP716A12) was not only able to carry out the three sequential oxidation steps from lupeol towards betulinate but was also found to catalyze the three-step-oxidation of both α-amyrin to form ursolate (acting as α-amyrin 28-oxidase, see ursolate biosynthesis) and β-amyrin to biosynthesize oleanolate (acting as β-amyrin 28-oxidase, see oleanolate biosynthesis) [PMID 22039103]. Besides the multifunctional Medicago lupeol 28-oxidase another cytochrome P450-dependent oxidase (CYP716A15) has been identified in Vitis vinifera through coexpression analysis and shown to catalyze the same series of oxidations on C-28 of the lupeol core structure to form betulinate [PMID 22039103]. Such multifunctional cytochrome P450's functionalizing substrate backbones with a series of oxidative steps have also been reported in the formation of another triterpenoid, i.e. glycyrrhetinate (see glycyrrhetinate biosynthesis) where β-amyrin 11-oxidase (CYP88D6) and 11-oxo-β-amyrin 30-oxidase (CYP72A154) have been shown to carry out a sequential two (on C-11) and three-step substrate oxidation (on C-30), respectively [PMID 18779566] [PMID 22128119].
